MapMan bin: Coenzyme metabolism > tetrahydrofolate metabolism > gamma-glutamyl hydrolase (GGH)
Species: Glycine max
Database: MapMan bin assignment (PLAZA 5.0)
Identifier: 7.5.8
Parent bin: Coenzyme metabolism > tetrahydrofolate metabolism

Genes assigned to this bin (2):
- GH (gamma glutamyl hydrolase)
- LOC100796947 (gamma-glutamyl hydrolase 2)
